One subsystem of AGORA2 Bradyrhizobium elkanii USDA 76, a genome-scale metabolic model of Bradyrhizobium elkanii USDA 76, version 2.01: 33 reactions and 65 genes.

1. alcohol dehydrogenase (ethanol), EC 1.1.1.1, 1.1.1.71
   Ethanol + NAD+ <-> Acetaldehyde + H+ + NADH  (cytosol)
   Genes: (g.32186.CDS.7426 or g.32186.CDS.4604 or g.32186.CDS.8015 or g.32186.CDS.359 or g.32186.CDS.8019 or g.32186.CDS.127 or g.32186.CDS.5833 or g.32186.CDS.7463 or g.32186.CDS.6025 or g.32186.CDS.6962 or g.32186.CDS.2074 or g.32186.CDS.3414 or g.32186.CDS.7210) or (g.32186.CDS.359 or g.32186.CDS.8019 or g.32186.CDS.127 or g.32186.CDS.5833 or g.32186.CDS.8015 or g.32186.CDS.7426 or g.32186.CDS.4604 or g.32186.CDS.2074 or g.32186.CDS.3414 or g.32186.CDS.7210 or g.32186.CDS.6025 or g.32186.CDS.6962 or g.32186.CDS.7463)

2. Aldehyde Dehydrogenase (Acetaldehyde, NAD), EC 1.2.1.3, 1.2.1.5
   Acetaldehyde + H2O + NAD+ -> Acetate + 2 H+ + NADH  (cytosol)
   Genes: g.32186.CDS.96 or g.32186.CDS.7844 or g.32186.CDS.6317 or g.32186.CDS.1976 or g.32186.CDS.791 or g.32186.CDS.4652 or g.32186.CDS.3146 or g.32186.CDS.8952 or g.32186.CDS.130 or g.32186.CDS.4519 or g.32186.CDS.5001

3. Acetate:CoA ligase (ADP-forming), EC 6.2.1.13
   Acetate + ATP + CoA -> Acetyl-CoA + ADP + phosphate  (cytosol)
   Genes: g.32186.CDS.4823

4. pyruvate dehydrogenase (dihydrolipoamide) reversible, EC 2.3.1.12
   S-Acetyldihydrolipoamide + CoA <-> Acetyl-CoA + dihydrolipoamide  (cytosol)
   Genes: g.32186.CDS.5504

5. pyruvate dehydrogenase (dihydrolipoamide dehydrogenase), EC 1.8.1.4
   dihydrolipoamide + NAD+ -> H+ + lipoamide + NADH  (cytosol)
   Genes: g.32186.CDS.1328 or g.32186.CDS.5018

6. Acetyl Coenzyme A Synthetase, EC 6.2.1.1
   Acetate + ATP + CoA -> Acetyl-CoA + AMP + Diphosphate  (cytosol)
   Genes: g.32186.CDS.4618 or g.32186.CDS.1787 or g.32186.CDS.445 or g.32186.CDS.2315 or g.32186.CDS.4651 or g.32186.CDS.2292 or g.32186.CDS.618

7. aldehyde dehydrogenase D glyceraldehyde NAD
   D-Glyceraldehyde + H2O + NAD+ -> D-glycerate + 2 H+ + NADH  (cytosol)
   Genes: g.32186.CDS.1976 or g.32186.CDS.791 or g.32186.CDS.4652 or g.32186.CDS.96 or g.32186.CDS.7844 or g.32186.CDS.6317 or g.32186.CDS.130 or g.32186.CDS.4519 or g.32186.CDS.5001 or g.32186.CDS.8952 or g.32186.CDS.3146

8. Enolase, EC 4.2.1.11
   D-Glycerate 2-phosphate <-> H2O + Phosphoenolpyruvate  (cytosol)
   Genes: 398525.3.5777_3.peg

9. Pyruvate Kinase, EC 2.7.1.40
   ADP + H+ + Phosphoenolpyruvate -> ATP + Pyruvate  (cytosol)
   Genes: 398525.3.103_36.peg or 398525.3.4584_36.peg

10. L-Lactate Dehydrogenase, EC 1.1.1.27
   L-lactate + NAD+ <-> H+ + NADH + Pyruvate  (cytosol)
   Genes: (g.32186.CDS.8903 or g.32186.CDS.8362) or (g.32186.CDS.8903 or g.32186.CDS.8362)

11. Pyruvate,phosphate dikinase., EC 2.7.9.1
   ATP + phosphate + Pyruvate -> AMP + H+ + Phosphoenolpyruvate + Diphosphate  (cytosol)
   Genes: g.32186.CDS.7564

12. phosphoenolpyruvate synthase, EC 2.7.9.2
   ATP + H2O + Pyruvate -> AMP + 2 H+ + Phosphoenolpyruvate + phosphate  (cytosol)
   Genes: g.32186.CDS.7338

13. fructose-1-phosphate kinase, EC 2.7.1.56
   ATP + D-Fructose 1-phosphate -> ADP + D-Fructose 1,6-bisphosphate + H+  (cytosol)
   Genes: 398525.3.peg.7381

14. Fructose-Bisphosphate Aldolase, EC 4.1.2.13
   D-Fructose 1,6-bisphosphate <-> Dihydroxyacetone phosphate + Glyceraldehyde 3-phosphate  (cytosol)
   Genes: 398525.3.2549_4.peg or 398525.3.2550_5.peg or 398525.3.4420_5.peg

15. Triose-Phosphate Isomerase, EC 5.3.1.1
   Dihydroxyacetone phosphate <-> Glyceraldehyde 3-phosphate  (cytosol)
   Genes: 398525.3.5792_45.peg

16. Glyceraldehyde-3-Phosphate Dehydrogenase, EC 1.2.1.12, 1.2.1.59
   Glyceraldehyde 3-phosphate + NAD+ + phosphate <-> 3-Phospho-D-glyceroyl phosphate + H+ + NADH  (cytosol)
   Genes: 398525.3.2552_15_11.peg

17. Acylphosphatase, EC 3.6.1.7
   3-Phospho-D-glyceroyl phosphate + H2O -> 3-Phospho-D-glycerate + H+ + phosphate  (cytosol)
   Genes: g.32186.CDS.6074

18. Phosphoglycerate Kinase, EC 2.7.2.3
   3-Phospho-D-glycerate + ATP <-> 3-Phospho-D-glyceroyl phosphate + ADP  (cytosol)
   Genes: 398525.3.2551_30.peg

19. Diphosphoglyceromutase, EC 5.4.2.4
   3-Phospho-D-glyceroyl phosphate <-> 2,3-bisphosphonato-D-glycerate(5-) + H+  (cytosol)
   Genes: g.32186.CDS.2607

20. D-Glyceraldehyde-3-phosphate:NADP+ oxidoreductase(phosphorylating), EC 1.2.1.13, 1.2.1.59
   Glyceraldehyde 3-phosphate + NADP+ + phosphate <-> 3-Phospho-D-glyceroyl phosphate + H+ + NADPH  (cytosol)
   Genes: 398525.3.2552_15_11.peg

21. Phosphoglycerate Mutase, EC 5.4.2.1, 5.4.2.11, 5.4.2.12
   D-Glycerate 2-phosphate <-> 3-Phospho-D-glycerate  (cytosol)
   Genes: 398525.3.1486_33.peg

22. Fructose-Bisphosphatase, EC 3.1.3.11
   D-Fructose 1,6-bisphosphate + H2O -> D-Fructose 6-phosphate + phosphate  (cytosol)
   Genes: 398525.3.4417_8.peg or 398525.3.5310_10.peg

23. beta-D-Glucose 6-phosphate ketol-isomerase, EC 5.3.1.9
   beta-D-glucose 6-phosphate <-> D-Fructose 6-phosphate  (cytosol)
   Genes: g.32186.CDS.6957

24. Phosphofructokinase, EC 2.7.1.11
   ATP + D-Fructose 6-phosphate -> ADP + D-Fructose 1,6-bisphosphate + H+  (cytosol)
   Genes: 398525.3.3822_22.peg

25. Glucose-6-Phosphate Isomerase, EC 5.3.1.9
   D-Glucose 6-phosphate <-> D-Fructose 6-phosphate  (cytosol)
   Genes: 398525.3.7695_27.peg

26. aldose 1-epimerase (glucose), reversible, EC 5.1.3.3
   beta D-glucose <-> D-glucose  (cytosol)
   Genes: g.32186.CDS.8413

27. Polyphosphate glucokinase (EC 2.7.1.63)
   D-glucose + triphosphate(5-) -> D-Glucose 6-phosphate + H+ + Diphosphate  (cytosol)
   Genes: 398525.3.peg.5199

28. alpha-D-Glucose 6-phosphate ketol-isomerase, EC 5.3.1.9
   D-Glucose 6-phosphate <-> beta-D-glucose 6-phosphate  (cytosol)
   Genes: g.32186.CDS.6957

29. Phosphoglucomutase, EC 5.4.2.2, 5.4.2.5, 5.4.2.8
   D-Glucose 1-phosphate <-> D-Glucose 6-phosphate  (cytosol)
   Genes: g.32186.CDS.8796

30. Hexokinase (D-Glucose:ATP), EC 2.7.1.1, 2.7.1.2
   ATP + D-glucose -> ADP + D-Glucose 6-phosphate + H+  (cytosol)
   Genes: 398525.3.peg.7380

31. glucose-1-phosphate adenylyltransferase, EC 2.7.7.27
   ATP + D-Glucose 1-phosphate + H+ -> ADP alpha-D-glucoside(2-) + Diphosphate  (cytosol)
   Genes: g.32186.CDS.3345 and unknown gene

32. ATPD-glucose 6-phosphotransferase, EC 2.7.1.1
   ATP + beta D-glucose -> ADP + beta-D-glucose 6-phosphate + H+  (cytosol)
   Genes: g.32186.CDS.7091

33. Phosphofructokinase, EC 2.7.1.11
   ATP + D-Tagatose 6-phosphate -> ADP + H+ + D-Tagatose 1,6-biphosphate  (cytosol)
   Genes: (g.32186.CDS.7149 and g.32186.CDS.7149) or g.32186.CDS.3105

Subsystem: Glycolysis/gluconeogenesis